RNA processing > pre-mRNA splicing > spliceosome assembly and disassembly > Intron-Lariat Spliceosome (ILS) complex > component STIPL
Schrenkiella parvula, MapMan bin assignment (PLAZA 5.0)

Identifier: 16.2.7.3.2
Parent bin: RNA processing > pre-mRNA splicing > spliceosome assembly and disassembly > Intron-Lariat Spliceosome (ILS) complex

Genes assigned to this bin (1):
- Sp1g15190
